# Phenylalanine metabolism - Streptomyces ambofaciens
KEGG pathway samb00360
Organism: Streptomyces ambofaciens (Prokaryotes > Bacteria > Actinomycetota > Streptomyces)
Projected from a reference pathway through KEGG orthologs, so not all of it need apply to this organism.
Class: Metabolism > Amino acid metabolism

Phenylacetate degradation, phenylaxetate => acetyl-CoA/succinyl-CoA (module M00878, partly present):
1. Phenylacetic acid => Phenylacetyl-CoA. ATP + Phenylacetic acid + CoA <=> AMP + Diphosphate + Phenylacetyl-CoA (R02539, EC 6.2.1.30). Catalysed by phenylacetate-CoA ligase: paaK (SAM23877_0728).
2. Phenylacetyl-CoA => 2-(1,2-Epoxy-1,2-dihydrophenyl)acetyl-CoA. Phenylacetyl-CoA + Oxygen + NADPH + H+ <=> 2-(1,2-Epoxy-1,2-dihydrophenyl)acetyl-CoA + H2O + NADP+ (R09838, EC 1.14.13.149). Catalysed by ring-1,2-phenylacetyl-CoA epoxidase subunit PaaA: SAM23877_0421, paaA (SAM23877_0727); ring-1,2-phenylacetyl-CoA epoxidase subunit PaaB: SAM23877_0420; ring-1,2-phenylacetyl-CoA epoxidase subunit PaaC: SAM23877_0419, paaC (SAM23877_0726); ring-1,2-phenylacetyl-CoA epoxidase subunit PaaD: SAM23877_0418, paaD (SAM23877_0725); ring-1,2-phenylacetyl-CoA epoxidase subunit PaaE: SAM23877_0417, paaJ (SAM23877_0724).
3. 2-(1,2-Epoxy-1,2-dihydrophenyl)acetyl-CoA <=> 2-Oxepin-2(3H)-ylideneacetyl-CoA (R09837, EC 5.3.3.18). Catalysed by 2-(1,2-epoxy-1,2-dihydrophenyl)acetyl-CoA isomerase: fadB (SAM23877_4923).
4. 2-Oxepin-2(3H)-ylideneacetyl-CoA => 3-Oxo-5,6-dehydrosuberyl-CoA semialdehyde. Reaction R09836. No gene is listed for this step.
5. 3-Oxo-5,6-dehydrosuberyl-CoA semialdehyde => 3-Oxo-5,6-dehydrosuberyl-CoA. Reaction R09820. No gene is listed for this step.
6. 3-Oxo-5,6-dehydrosuberyl-CoA => 5-Carboxy-2-pentenoyl-CoA. 3-Oxo-5,6-dehydrosuberyl-CoA + CoA <=> 5-Carboxy-2-pentenoyl-CoA + Acetyl-CoA (R09839, EC 2.3.1.223). Catalysed by 2-(1,2-epoxy-1,2-dihydrophenyl)acetyl-CoA isomerase: fadB.
7. 5-Carboxy-2-pentenoyl-CoA => (3S)-3-Hydroxyadipyl-CoA. 5-Carboxy-2-pentenoyl-CoA + H2O <=> (3S)-3-Hydroxyadipyl-CoA (R06942, EC 4.2.1.17). Catalysed by enoyl-CoA hydratase: echA (SAM23877_5198).
8. (3S)-3-Hydroxyadipyl-CoA => 3-Oxoadipyl-CoA. (3S)-3-Hydroxyadipyl-CoA + NAD+ <=> 3-Oxoadipyl-CoA + NADH + H+ (R06941, EC 1.1.1.157). Catalysed by 3-hydroxybutyryl-CoA dehydrogenase: fadB (SAM23877_1646), SAM23877_6561, hbd (SAM23877_5132), SAM23877_6070, paaH (SAM23877_3823).
9. 3-Oxoadipyl-CoA => Succinyl-CoA. Reaction R00829. No gene is listed for this step.

Further reactions:
trans-Cinnamate => cis-3-(3-Carboxyethenyl)-3,5-cyclohexadiene-1,2-diol. trans-Cinnamate + Oxygen + NADH + H+ <=> cis-3-(3-Carboxyethenyl)-3,5-cyclohexadiene-1,2-diol + NAD+ (R06783, EC 1.14.12.19). Catalysed by 3-phenylpropionate/trans-cinnamate dioxygenase ferredoxin reductase component: SAM23877_2522, SAM23877_2199; 3-phenylpropionate/trans-cinnamate dioxygenase ferredoxin component: bedB (SAM23877_1994).
trans-3-Hydroxycinnamate => trans-2,3-Dihydroxycinnamate. trans-3-Hydroxycinnamate + Oxygen + NADH + H+ <=> trans-2,3-Dihydroxycinnamate + H2O + NAD+ (R06787, EC 1.14.13.127). Catalysed by 3-(3-hydroxy-phenyl)propionate hydroxylase: SAM23877_5477.
3-(3-Hydroxyphenyl)propanoic acid => 3-(2,3-Dihydroxyphenyl)propanoate. 3-(3-Hydroxyphenyl)propanoic acid + Oxygen + NADH + H+ <=> 3-(2,3-Dihydroxyphenyl)propanoate + H2O + NAD+ (R06786, EC 1.14.13.127). Catalysed by 3-(3-hydroxy-phenyl)propionate hydroxylase: SAM23877_5477.
Phenylpropanoate => cis-3-(Carboxy-ethyl)-3,5-cyclo-hexadiene-1,2-diol. Phenylpropanoate + Oxygen + NADH + H+ <=> cis-3-(Carboxy-ethyl)-3,5-cyclo-hexadiene-1,2-diol + NAD+ (R06782, EC 1.14.12.19). Catalysed by 3-phenylpropionate/trans-cinnamate dioxygenase ferredoxin reductase component: SAM23877_2522, SAM23877_2199; 3-phenylpropionate/trans-cinnamate dioxygenase ferredoxin component: bedB.
Phenylpyruvate <=> L-Phenylalanine. L-Phenylalanine + 2-Oxoglutarate <=> Phenylpyruvate + L-Glutamate (R00694, EC 2.6.1.1, 2.6.1.9). Catalysed by aspartate aminotransferase: aspC (SAM23877_4464); histidinol-phosphate aminotransferase: SAM23877_1932, hisC (SAM23877_2140), pat (SAM23877_3721).
Phenylpyruvate => 2-Hydroxyphenylacetate. Phenylpyruvate + Oxygen <=> 2-Hydroxyphenylacetate + CO2 (R01372, EC 1.13.11.27). Catalysed by 4-hydroxyphenylpyruvate dioxygenase: hpd (SAM23877_2965).
2-Phenylacetamide => Phenylacetic acid. 2-Phenylacetamide + H2O <=> Phenylacetic acid + Ammonia (R02540, EC 3.5.1.4). Catalysed by amidase: amiB (SAM23877_6591).
L-Phenylalanine => 2-Phenylacetamide. L-Phenylalanine + Oxygen <=> 2-Phenylacetamide + CO2 (R00698, EC 1.11.1.21). Catalysed by catalase-peroxidase: katG (SAM23877_6960).
Phenethylamine <=> Phenylacetaldehyde. Phenethylamine + Oxygen + H2O <=> Phenylacetaldehyde + Ammonia + Hydrogen peroxide (R02613, EC 1.4.3.4). Catalysed by monoamine oxidase: SAM23877_6554.
Phenylethyl alcohol <=> Phenylacetaldehyde. Phenylethyl alcohol + NAD+ <=> Phenylacetaldehyde + NADH + H+ (R02611, EC 1.1.1.90). Catalysed by aryl-alcohol dehydrogenase: geoA (SAM23877_0445).
